A KEGG organism pathway
Organism: Sphingopyxis alaskensis (Prokaryotes > Bacteria > Alphaproteobacteria > Sphingopyxis)
The steps and any description are KEGG's general ones. This genome's genes are matched to them by orthology.

## Reaction sequence 1 (genes listed for only part of it)
Step 1: Glycine + NAD+ => ADP-5-ethyl-4-methylthiazole-2-carboxylate. Reaction R12026. No gene is listed for this step.
Step 2: ADP-5-ethyl-4-methylthiazole-2-carboxylate => 2-(2-Carboxy-4-methylthiazol-5-yl)ethyl phosphate. Reaction R10711. No gene is listed for this step.
Step 3: New starting compound: Aminoimidazole ribotide => 4-Amino-2-methyl-5-(phosphooxymethyl)pyrimidine. Aminoimidazole ribotide + S-Adenosyl-L-methionine <=> 4-Amino-2-methyl-5-(phosphooxymethyl)pyrimidine + 5'-Deoxyadenosine + L-Methionine + Formate + CO (R03472, EC 4.1.99.17). Catalysed by phosphomethylpyrimidine synthase: Sala_2370.
Step 4: 4-Amino-2-methyl-5-(phosphooxymethyl)pyrimidine => 4-Amino-5-hydroxymethyl-2-methylpyrimidine diphosphate. ATP + 4-Amino-2-methyl-5-(phosphooxymethyl)pyrimidine <=> ADP + 4-Amino-5-hydroxymethyl-2-methylpyrimidine diphosphate (R04509, EC 2.7.4.7). Catalysed by hydroxymethylpyrimidine/phosphomethylpyrimidine kinase: Sala_0962.
Step 5: 4-Amino-5-hydroxymethyl-2-methylpyrimidine diphosphate + 2-(2-Carboxy-4-methylthiazol-5-yl)ethyl phosphate => Thiamin monophosphate. 4-Amino-5-hydroxymethyl-2-methylpyrimidine diphosphate + 2-(2-Carboxy-4-methylthiazol-5-yl)ethyl phosphate <=> Thiamin monophosphate + Diphosphate + CO2 (R10712, EC 2.5.1.3). Catalysed by thiamine-phosphate pyrophosphorylase: Sala_1315, Sala_3023.
Step 6: Thiamin monophosphate => Thiamin diphosphate. ATP + Thiamin monophosphate <=> ADP + Thiamin diphosphate (R00617, EC 2.7.4.16). Catalysed by thiamine-monophosphate kinase: Sala_2024.

## Reaction sequence 2 (genes listed for only part of it)
Step 1: 5-(2-Hydroxyethyl)-4-methylthiazole => 4-Methyl-5-(2-phosphooxyethyl)thiazole. Reaction R04448. No gene is listed for this step.
Step 2: New starting compound: 4-Amino-5-hydroxymethyl-2-methylpyrimidine => 4-Amino-2-methyl-5-(phosphooxymethyl)pyrimidine. ATP + 4-Amino-5-hydroxymethyl-2-methylpyrimidine <=> ADP + 4-Amino-2-methyl-5-(phosphooxymethyl)pyrimidine (R03471, EC 2.7.1.49). Catalysed by hydroxymethylpyrimidine/phosphomethylpyrimidine kinase: Sala_0962.
Step 3: 4-Amino-2-methyl-5-(phosphooxymethyl)pyrimidine => 4-Amino-5-hydroxymethyl-2-methylpyrimidine diphosphate. Reaction R04509 (Sala_0962), as in step 4 of reaction sequence 1.
Step 4: 4-Amino-5-hydroxymethyl-2-methylpyrimidine diphosphate + 4-Methyl-5-(2-phosphooxyethyl)thiazole => Thiamin monophosphate. 4-Amino-5-hydroxymethyl-2-methylpyrimidine diphosphate + 4-Methyl-5-(2-phosphooxyethyl)thiazole <=> Diphosphate + Thiamin monophosphate (R03223, EC 2.5.1.3). Catalysed by thiamine-phosphate pyrophosphorylase: Sala_1315, Sala_3023.

## Further reactions
* Thiamin diphosphate => Thiamin triphosphate. Thiamin diphosphate + ADP <=> Thiamin triphosphate + AMP (R11319, EC 2.7.4.3). Catalysed by adenylate kinase: Sala_2797.
* D-Glyceraldehyde 3-phosphate + Pyruvate => 1-Deoxy-D-xylulose 5-phosphate. Pyruvate + D-Glyceraldehyde 3-phosphate <=> 1-Deoxy-D-xylulose 5-phosphate + CO2 (R05636, EC 2.2.1.7). Catalysed by 1-deoxy-D-xylulose-5-phosphate synthase: Sala_2354.
* [Enzyme]-cysteine + L-Cysteine => [Enzyme]-S-sulfanylcysteine. [Enzyme]-cysteine + L-Cysteine <=> [Enzyme]-S-sulfanylcysteine + L-Alanine (R07460, EC 2.8.1.7). Catalysed by cysteine desulfurase: Sala_0794.

This pathway is Thiamine metabolism - Sphingopyxis alaskensis.
KEGG pathway sal00730
Class: Metabolism > Metabolism of cofactors and vitamins
